Organism: Actinokineospora auranticolor. Proteins placed by automatic annotation (unreviewed entries).

Sub-pathway: 4-amino-2-methyl-5-diphosphomethylpyrimidine from 5-amino-1-(5-phospho-D-ribosyl)imidazole
Step 2 of 3: hydroxymethylpyrimidine kinase (EC 2.7.1.49); phosphooxymethylpyrimidine kinase (EC 2.7.4.7). Genes: CLV40_102506 (A0A2S6GZK7)
  4-amino-5-hydroxymethyl-2-methylpyrimidine + ATP = 4-amino-2-methyl-5-(phosphooxymethyl)pyrimidine + ADP + H(+) [RHEA:23096]
  4-amino-2-methyl-5-(phosphooxymethyl)pyrimidine + ATP = 4-amino-2-methyl-5-(diphosphooxymethyl)pyrimidine + ADP [RHEA:19893]

Sub-pathway: thiamine phosphate from 4-amino-2-methyl-5-diphosphomethylpyrimidine and 4-methyl-5-(2-phosphoethyl)-thiazole
Step 1 of 1: thiamine phosphate synthase (EC 2.5.1.3). Genes: thiE (CLV40_102515, A0A2S6GZG0)
  2-(2-carboxy-4-methylthiazol-5-yl)ethyl phosphate + 4-amino-2-methyl-5-(diphosphooxymethyl)pyrimidine + 2 H(+) = thiamine phosphate + CO2 + diphosphate [RHEA:47848]
  2-[(2R,5Z)-2-carboxy-4-methylthiazol-5(2H)-ylidene]ethyl phosphate + 4-amino-2-methyl-5-(diphosphooxymethyl)pyrimidine + 2 H(+) = thiamine phosphate + CO2 + diphosphate [RHEA:47844]
  4-methyl-5-(2-phosphooxyethyl)-thiazole + 4-amino-2-methyl-5-(diphosphooxymethyl)pyrimidine + H(+) = thiamine phosphate + diphosphate [RHEA:22328]

Sub-pathway: thiamine diphosphate from thiamine phosphate
Step 1 of 1: thiamine-phosphate kinase (EC 2.7.4.16). Genes: thiL (CLV40_12063, A0A2S6GGL3)
  thiamine phosphate + ATP = thiamine diphosphate + ADP [RHEA:15913]

Not placed at a step:
Member: glycine oxidase (EC 1.4.3.19). Genes: CLV40_102513 (A0A2S6GZK9)
  glycine + O2 + H2O = glyoxylate + H2O2 + NH4(+) [RHEA:11532]
Member: phosphomethylpyrimidine synthase (EC 4.1.99.17). Genes: thiC (CLV40_102505, A0A2S6GZC7)
  5-amino-1-(5-phospho-beta-D-ribosyl)imidazole + S-adenosyl-L-methionine = 4-amino-2-methyl-5-(phosphooxymethyl)pyrimidine + CO + 5'-deoxyadenosine + formate + L-methionine + 3 H(+) [RHEA:24840]
Member: thiazole synthase (EC 2.8.1.10). Genes: thiG (CLV40_102511, A0A2S6GZC8)
  [ThiS sulfur-carrier protein]-C-terminal-Gly-aminoethanethioate + 2-iminoacetate + 1-deoxy-D-xylulose 5-phosphate = [ThiS sulfur-carrier protein]-C-terminal Gly-Gly + 2-[(2R,5Z)-2-carboxy-4-methylthiazol-5(2H)-ylidene]ethyl phosphate + 2 H2O + H(+) [RHEA:26297]

Pathway: thiamine diphosphate biosynthesis (cofactor biosynthesis) in Actinokineospora auranticolor.
